LPS core biosynthesis in Teichococcus deserti

Class: Bacterial outer membrane biogenesis. Proteins placed by automatic annotation (unreviewed entries).

Member: lipid IVA 3-deoxy-D-manno-octulosonic acid transferase (EC 2.4.99.12). Genes: BKE38_24980 (A0A1V2GW12)
  lipid IVA (E. coli) + CMP-3-deoxy-beta-D-manno-octulosonate = alpha-Kdo-(2->6)-lipid IVA (E. coli) + CMP + H(+) [RHEA:28066]
